Wybutosine-tRNA(Phe) biosynthesis in Ramularia collo-cygni

Class: tRNA modification. Proteins placed by automatic annotation (unreviewed entries).

Member: tRNA 4-demethylwyosine synthase (AdoMet-dependent) (EC 4.1.3.44). Genes: RCC_10780 (A0A2D3VI54)
  N(1)-methylguanosine(37) in tRNA(Phe) + pyruvate + S-adenosyl-L-methionine = 4-demethylwyosine(37) in tRNA(Phe) + 5'-deoxyadenosine + L-methionine + CO2 + H2O [RHEA:36347]
Member: tRNA(Phe) (4-demethylwyosine(37)-C(7)) aminocarboxypropyltransferase (EC 2.5.1.114). Genes: RCC_06054 (A0A2D3V659)
  4-demethylwyosine(37) in tRNA(Phe) + S-adenosyl-L-methionine = 4-demethyl-7-[(3S)-3-amino-3-carboxypropyl]wyosine(37) in tRNA(Phe) + S-methyl-5'-thioadenosine + H(+) [RHEA:36355]
Member: tRNA(Phe) {7-[3-amino-3-(methoxycarbonyl)propyl]wyosine(37)-N}-methoxycarbonyltransferase (EC 2.3.1.231); tRNA(Phe) [7-(3-amino-3-carboxypropyl)wyosine(37)-O]-methyltransferase (EC 2.1.1.290). Genes: RCC_00727 (A0A2D3ULF6)
  7-[(3S)-(3-amino-3-methoxycarbonyl)propyl]wyosine(37) in tRNA(Phe) + S-adenosyl-L-methionine + CO2 = wybutosine(37) in tRNA(Phe) + S-adenosyl-L-homocysteine + 2 H(+) [RHEA:37119]
  7-[(3S)-3-amino-3-carboxypropyl]wyosine(37) in tRNA(Phe) + S-adenosyl-L-methionine = 7-[(3S)-(3-amino-3-methoxycarbonyl)propyl]wyosine(37) in tRNA(Phe) + S-adenosyl-L-homocysteine [RHEA:36903]
